Pathway: Inositol phosphate metabolism - Acinetobacter nosocomialis
KEGG pathway ano00562
Organism: Acinetobacter nosocomialis (Prokaryotes > Bacteria > other Gammaproteobacteria > Acinetobacter)
Genes are placed on KEGG's reference pathway by orthology. The organism may not use every step.
Class: Metabolism > Carbohydrate metabolism

## Reactions
* 1D-myo-Inositol 3-phosphate => myo-Inositol. 1D-myo-Inositol 3-phosphate + H2O <=> myo-Inositol + Orthophosphate (R01187, EC 3.1.3.25). Catalysed by myo-inositol-1(or 4)-monophosphatase: RR32_02055.
* 1-Phosphatidyl-D-myo-inositol => Inositol 1-phosphate. 1-Phosphatidyl-D-myo-inositol + H2O <=> Inositol 1-phosphate + 1,2-Diacyl-sn-glycerol (R03332, EC 3.1.4.3). Catalysed by phospholipase C: RR32_07645, RR32_17830.
* Inositol 1-phosphate => myo-Inositol. Inositol 1-phosphate + H2O <=> myo-Inositol + Orthophosphate (R01185, EC 3.1.3.25). Catalysed by myo-inositol-1(or 4)-monophosphatase: RR32_02055.
* 3-Oxopropanoate => Acetyl-CoA. 3-Oxopropanoate + CoA + NAD+ <=> Acetyl-CoA + CO2 + NADH + H+ (R00705, EC 1.2.1.18, 1.2.1.27). Catalysed by malonate-semialdehyde dehydrogenase (acetylating) / methylmalonate-semialdehyde dehydrogenase: RR32_06485, RR32_17515.
* 3-Oxopropanoate => Acetyl-CoA. 3-Oxopropanoate + CoA + NADP+ <=> Acetyl-CoA + CO2 + NADPH + H+ (R00706, EC 1.2.1.18). Catalysed by malonate-semialdehyde dehydrogenase (acetylating) / methylmalonate-semialdehyde dehydrogenase: RR32_06485, RR32_17515.
* Glycerone phosphate => D-Glyceraldehyde 3-phosphate. D-Glyceraldehyde 3-phosphate <=> Glycerone phosphate (R01015, EC 5.3.1.1). Catalysed by triosephosphate isomerase (TIM): RR32_16425.
* myo-Inositol 4-phosphate => myo-Inositol. myo-Inositol 4-phosphate + H2O <=> myo-Inositol + Orthophosphate (R01186, EC 3.1.3.25). Catalysed by myo-inositol-1(or 4)-monophosphatase: RR32_02055.
